# Photosynthesis > calvin cycle > glyceraldehyde 3-phosphate dehydrogenase

Organism: Olea europaea
Source: MapMan bin assignment (PLAZA 5.0)

Genes assigned to this bin (2):
- Oeu026112.1
- Oeu062428.1

Identifier: 1.2.3
Parent bin: Photosynthesis > calvin cycle
